External stimuli response > salinity > SOS (Salt Overly Sensitive) signalling pathway
Pisum sativum, MapMan bin assignment (PLAZA 5.0)

Identifier: 26.6.1
Parent bin: External stimuli response > salinity
Child terms with annotated genes: External stimuli response > salinity > SOS (Salt Overly Sensitive) signalling pathway > SOS3-SOS2 signalling (2); External stimuli response > salinity > SOS (Salt Overly Sensitive) signalling pathway > sodium:proton antiporter (SOS1) (1); External stimuli response > salinity > SOS (Salt Overly Sensitive) signalling pathway > pyridoxal kinase (SOS4/SNO1) (1); External stimuli response > salinity > SOS (Salt Overly Sensitive) signalling pathway > regulatory factor (SOS5) (1)

External stimuli response > salinity > SOS (Salt Overly Sensitive) signalling pathway > SOS3-SOS2 signalling (2):
- Psat6g020760
- Psat4g189600

External stimuli response > salinity > SOS (Salt Overly Sensitive) signalling pathway > sodium:proton antiporter (SOS1) (1):
Psat7g085560

External stimuli response > salinity > SOS (Salt Overly Sensitive) signalling pathway > pyridoxal kinase (SOS4/SNO1) (1):
Psat2g040920

External stimuli response > salinity > SOS (Salt Overly Sensitive) signalling pathway > regulatory factor (SOS5) (1):
Psat1g151360
